D-gluconate degradation in Aspergillus carbonarius ITEM 5010

Class: Carbohydrate acid metabolism. Proteins placed by automatic annotation (unreviewed entries).

Member: gluconokinase (EC 2.7.1.12). Genes: ASPCADRAFT_507410 (A0A1R3RM70), ASPCADRAFT_207123 (A0A1R3RMQ3)
  D-gluconate + ATP = 6-phospho-D-gluconate + ADP + H(+) [RHEA:19433]
